Organism: Brevibacterium aurantiacum. Proteins placed by automatic annotation (unreviewed entries).

Sub-pathway: 2-amino-4-hydroxy-6-hydroxymethyl-7,8-dihydropteridine diphosphate from 7,8-dihydroneopterin triphosphate
Step 4 of 4: 2-amino-4-hydroxy-6-hydroxymethyldihydropteridine diphosphokinase (EC 2.7.6.3); dihydroneopterin aldolase (EC 4.1.2.25). Genes: BAUR9175_02549 (A0A2H1JLW4), folK (FO013_08185, A0A556CHB2)
  6-hydroxymethyl-7,8-dihydropterin + ATP = (7,8-dihydropterin-6-yl)methyl diphosphate + AMP + H(+) [RHEA:11412]
  7,8-dihydroneopterin = 6-hydroxymethyl-7,8-dihydropterin + glycolaldehyde [RHEA:10540]

Sub-pathway: 7,8-dihydrofolate from 2-amino-4-hydroxy-6-hydroxymethyl-7,8-dihydropteridine diphosphate and 4-aminobenzoate
Step 1 of 2: dihydropteroate synthase (EC 2.5.1.15). Genes: BAUR9175_02550 (A0A2H1JKT5), folP (FO013_08190, A0A556CH82)
  (7,8-dihydropterin-6-yl)methyl diphosphate + 4-aminobenzoate = 7,8-dihydropteroate + diphosphate [RHEA:19949]

Pathway: tetrahydrofolate biosynthesis (cofactor biosynthesis) in Brevibacterium aurantiacum.
